Cell cycle organisation > mitosis and meiosis > sister chromatid separation > cohesin dissociation
Anthoceros agrestis, MapMan bin assignment (PLAZA 5.0)

Identifier: 13.3.4.4
Parent bin: Cell cycle organisation > mitosis and meiosis > sister chromatid separation
Child terms with annotated genes: Cell cycle organisation > mitosis and meiosis > sister chromatid separation > cohesin dissociation > centromeric cohesion protection factor (SGO) (1); Cell cycle organisation > mitosis and meiosis > sister chromatid separation > cohesin dissociation > separase (ESP1) (1)

Cell cycle organisation > mitosis and meiosis > sister chromatid separation > cohesin dissociation > centromeric cohesion protection factor (SGO) (1):
- AagrBONN_evm.TU.Sc2ySwM_228.1929

Cell cycle organisation > mitosis and meiosis > sister chromatid separation > cohesin dissociation > separase (ESP1) (1):
- AagrBONN_evm.TU.Sc2ySwM_117.1581
